Organism: Oryza brachyantha
Source: MapMan bin assignment (PLAZA 5.0)

Component (1):
- OB06G29950

E2 component Ubc32 (1):
- LOC102700508 (ubiquitin-conjugating enzyme E2 32)

E2 component Ubc33/34 (1):
LOC102704426

MapMan bin: Protein homeostasis > ubiquitin-proteasome system > N-degron pathways > Ac/N-degron pathway > Doa10 E3 ubiquitin ligase complex
Identifier: 19.2.1.1.1
Parent bin: Protein homeostasis > ubiquitin-proteasome system > N-degron pathways > Ac/N-degron pathway
Child terms with annotated genes: Protein homeostasis > ubiquitin-proteasome system > N-degron pathways > Ac/N-degron pathway > Doa10 E3 ubiquitin ligase complex > E3 ubiquitin ligase component Doa10 (1); Protein homeostasis > ubiquitin-proteasome system > N-degron pathways > Ac/N-degron pathway > Doa10 E3 ubiquitin ligase complex > E2 ubiquitin-conjugating component Ubc32 (1); Protein homeostasis > ubiquitin-proteasome system > N-degron pathways > Ac/N-degron pathway > Doa10 E3 ubiquitin ligase complex > E2 ubiquitin-conjugating component Ubc33/34 (1)
